Organism: Pontibaca methylaminivorans. Proteins placed by automatic annotation (unreviewed entries).

Sub-pathway: protoheme from protoporphyrin-IX
Step 1 of 1: protoporphyrin ferrochelatase (EC 4.98.1.1); coproporphyrin ferrochelatase (EC 4.99.1.9). Genes: hemH (SAMN05421849_1283, A0A1R3WQN6)
  heme b + 2 H(+) = protoporphyrin IX + Fe(2+) [RHEA:22584]
  Fe-coproporphyrin III + 2 H(+) = coproporphyrin III + Fe(2+) [RHEA:49572]

Pathway: protoheme biosynthesis (porphyrin-containing compound metabolism) in Pontibaca methylaminivorans.
